# Quorum sensing - Ectopseudomonas hydrolytica
KEGG pathway phf02024
Organism: Ectopseudomonas hydrolytica (Prokaryotes > Bacteria > other Gammaproteobacteria > Ectopseudomonas)
The steps and any description are KEGG's general ones. This genome's genes are matched to them by orthology.
Class: Cellular Processes > Cellular community - prokaryotes

Quorum sensing (QS) is a regulatory system that allows bacteria to share information about cell density and adjust gene expression accordingly. All QS bacteria produce and release chemical signal molecules called autoinducers (AIs) that increase in concentration as a function of cell density. The most commonly studied AIs belong to one of the following three categories: acylated homoserine lactones, also referred to as AI-1, used by Gram-negative bacteria; peptide signals, used by Gram-positive bacteria; and AI-2, used by both Gram-negative and Gram-positive bacteria. QS can be divided into at least 4 steps: production of AIs by the bacterial cell; release of AIs, either actively or passively, into the surrounding environment; recognition of AIs by specific receptors; and leading to changes in gene regulation once they exceed a threshold concentration. The processes controlled by QS include virulence, competence, conjugation, antibiotic production, motility, sporulation, and biofilm formation.

[Interactions and regulation (reference wiring, genes placed by orthology)]
- crp/NLY38_24005 [crp] induces expression of zur.

[Genes]
- hfq (NLY38_03155): RNA chaperone Hfq [K03666]
- trpE (NLY38_22200): anthranilate synthase component I [K01657; EC 4.1.3.27]
- NLY38_22195: aminodeoxychorismate/anthranilate synthase component II [K01658; EC 4.1.3.27]
- NLY38_08085: 3-deoxy-7-phosphoheptulonate synthase [K01626; EC 2.5.1.54]
- NLY38_10250: 3-deoxy-7-phosphoheptulonate synthase [K01626; EC 2.5.1.54]
- NLY38_13290: 3-deoxy-7-phosphoheptulonate synthase class II [K01626; EC 2.5.1.54]
- NLY38_16590: antibiotic biosynthesis monooxygenase [K11530; EC 5.3.1.32]
- trbB (NLY38_14475): P-type conjugative transfer ATPase TrbB [K20527; EC 7.4.2.8]
- NLY38_14480: TrbC/VirB2 family protein [K20528]
- NLY38_14485: VirB3 family type IV secretion system protein [K20529]
- trbE (NLY38_14490): conjugal transfer protein TrbE [K20530; EC 7.4.2.8]
- trbJ (NLY38_14495): P-type conjugative transfer protein TrbJ [K20266]
- trbL (NLY38_14505): P-type conjugative transfer protein TrbL [K07344]
- trbF (NLY38_14510): conjugal transfer protein TrbF [K20531]
- trbG (NLY38_14515): P-type conjugative transfer protein TrbG [K20532]
- NLY38_14520: TrbI/VirB10 family protein [K20533]
- NLY38_18495: extracellular solute-binding protein [K02055]
- NLY38_22225: ABC transporter substrate-binding protein [K02055]
- NLY38_23215: ABC transporter substrate-binding protein [K02055]
- NLY38_18510: ABC transporter permease [K02053]
- NLY38_22215: ABC transporter permease [K02053]
- NLY38_23225: ABC transporter permease [K02053]
- NLY38_18505: ABC transporter permease subunit [K02054]
- NLY38_22220: ABC transporter permease [K02054]
- NLY38_23220: ABC transporter permease [K02054]
- NLY38_18515: ABC transporter ATP-binding protein [K02052]
- NLY38_22230: ABC transporter ATP-binding protein [K02052]
- NLY38_23210: ABC transporter ATP-binding protein [K02052]
- NLY38_18205: branched-chain amino acid ABC transporter substrate-binding protein [K01999]
- NLY38_18260: substrate-binding protein [K01999]
- NLY38_21605: ABC transporter substrate-binding protein [K01999]
- livH (NLY38_18210): high-affinity branched-chain amino acid ABC transporter permease LivH [K01997]
- NLY38_21600: branched-chain amino acid ABC transporter permease [K01997]
- NLY38_18215: high-affinity branched-chain amino acid ABC transporter permease LivM [K01998]
- NLY38_21595: ATP-binding cassette domain-containing protein [K01995, K01996, K01998]
- livG (NLY38_18220): high-affinity branched-chain amino acid ABC transporter ATP-binding protein LivG [K01995]
- NLY38_18225: ATP-binding cassette domain-containing protein [K01996]
- NLY38_10675: AMP-binding protein [K01897; EC 6.2.1.3]
- fadD1 (NLY38_17650): long-chain-fatty-acid--CoA ligase FadD1 [K01897; EC 6.2.1.3]
- fadD2 (NLY38_17655): long-chain-fatty-acid--CoA ligase FadD2 [K01897; EC 6.2.1.3]
- NLY38_18790: acyl-CoA synthetase [K01897; EC 6.2.1.3]
- NLY38_07850: AMP-binding protein [K01897; EC 6.2.1.3]
- crp (NLY38_22180): cAMP-activated global transcriptional regulator CRP [K10914]
- NLY38_24005: Crp/Fnr family transcriptional regulator [K10914]
- zur (NLY38_24810): zinc uptake transcriptional repressor Zur [K09823]
- ribA (NLY38_21660): GTP cyclohydrolase II [K01497; EC 3.5.4.25]
- ribD (NLY38_21705): bifunctional diaminohydroxyphosphoribosylaminopyrimidine deaminase/5-amino-6-(5-phosphoribosylamino)uracil reductase RibD [K11752; EC 3.5.4.26, 1.1.1.193]
- NLY38_03680: DMT family transporter [K09936]
- NLY38_15270: efflux transporter outer membrane subunit [K18139]
- adeC (NLY38_21050): AdeC/AdeK/OprM family multidrug efflux complex outer membrane factor [K18139]
- yidC (NLY38_25420): membrane protein insertase YidC [K03217]
- NLY38_22780: S8 family serine peptidase [K14645; EC 3.4.21.-]
- secE (NLY38_22030): preprotein translocase subunit SecE [K03073]
- secG (NLY38_20525): preprotein translocase subunit SecG [K03075]
- secY (NLY38_21865): preprotein translocase subunit SecY [K03076]
- yajC (NLY38_20045): preprotein translocase subunit YajC [K03210]
- secA (NLY38_04715): preprotein translocase subunit SecA [K03070; EC 7.4.2.8]
- ftsY (NLY38_23085): signal recognition particle-docking protein FtsY [K03110]
- secB (NLY38_23465): protein-export chaperone SecB [K03071]
- ffh (NLY38_19775): signal recognition particle protein [K03106; EC 3.6.5.4]

[Compounds on the reference map, across all species]
Oxygen; Orthophosphate; Sulfate; Succinate semialdehyde; 4-Aminobutanoate; L-Noradrenaline; L-Adrenaline; L-Fucose; N-Butyryl-L-homoserine lactone; N-(3-Oxooctanoyl)homoserine lactone; N-Heptanoylhomoserine lactone; N-(3-Hydroxy-7-cis-tetradecenoyl)homoserine lactone; 2-Heptyl-3-hydroxy-quinolone; AI-2; 3',5'-Cyclic diGMP; CAI-1; N-Acyl-L-homoserine lactone; cis-11-Methyl-2-dodecenoic acid; 2-Heptyl-4(1H)-quinolone; N-(4-Coumaroyl)-L-homoserine lactone; (4S)-4-Hydroxy-5-phosphooxypentane-2,3-dione; N-(3-Hydroxybutanoyl)-L-homoserine lactone; N-Hexanoyl-L-homoserine lactone; N-(3-Oxohexanoyl)-L-homoserine lactone; N-Octanoyl-L-homoserine lactone; N-3-Hydroxyoctanoyl-L-homoserine lactone; N-3-Oxo-dodecanoyl-L-homoserine lactone; cis-2-Dodecenoic acid; AIP-1; CSP; CSP; Blp; SHP2; SHP3; cCF10; iCF10; cAD1; iAD1; ComX pheromone; PhrA pentapeptide; PhrC pentapeptide; PhrE pentapeptide; PhrF pentapeptide; PhrG pentapeptide; PhrH pentapeptide; PhrK pentapeptide; NprX peptide; PapR peptide; AIP-2; AIP-3; AIP-4; AgrD peptide; AgrD1 peptide; GBAP; R-THMF

[Related pathways]
- Flagellar assembly
